Organism: Staphylococcus massiliensis S46. Proteins placed by automatic annotation (unreviewed entries).

Sub-pathway: D-glyceraldehyde 3-phosphate and glycerone phosphate from D-glucose
Step 2 of 4: glucose-6-phosphate isomerase (EC 5.3.1.9). Genes: pgi (C273_06358, K9B2R5)
  alpha-D-glucose 6-phosphate = beta-D-fructose 6-phosphate [RHEA:11816]
Step 3 of 4: 6-phosphofructokinase (EC 2.7.1.11). Genes: pfkA (C273_01125, K9ARY7)
  beta-D-fructose 6-phosphate + ATP = beta-D-fructose 1,6-bisphosphate + ADP + H(+) [RHEA:16109]
Step 4 of 4: fructose-bisphosphate aldolase (EC 4.1.2.13). Genes: C273_08072 (K9AM87)
  beta-D-fructose 1,6-bisphosphate = D-glyceraldehyde 3-phosphate + dihydroxyacetone phosphate [RHEA:14729]

Sub-pathway: D-glyceraldehyde 3-phosphate from glycerone phosphate
Step 1 of 1: triose-phosphate isomerase (EC 5.3.1.1). Genes: tpiA (C273_04715, K9AMH0)
  D-glyceraldehyde 3-phosphate = dihydroxyacetone phosphate [RHEA:18585]

Sub-pathway: pyruvate from D-glyceraldehyde 3-phosphate
Step 2 of 5: phosphoglycerate kinase (EC 2.7.2.3). Genes: pgk (C273_04720, K9B3Z1)
  (2R)-3-phosphoglycerate + ATP = (2R)-3-phospho-glyceroyl phosphate + ADP [RHEA:14801]
Step 3 of 5: phosphoglycerate mutase (2,3-diphosphoglycerate-dependent) (EC 5.4.2.11); phosphoglycerate mutase (2,3-diphosphoglycerate-independent) (EC 5.4.2.12). Genes: gpmI (C273_04710, K9AM88)
  (2R)-2-phosphoglycerate = (2R)-3-phosphoglycerate [RHEA:15901]
Step 4 of 5: phosphopyruvate hydratase (EC 4.2.1.11). Genes: eno (C273_04705, K9B0Z4)
  (2R)-2-phosphoglycerate = phosphoenolpyruvate + H2O [RHEA:10164]
Step 5 of 5: pyruvate kinase (EC 2.7.1.40). Genes: C273_01120 (K9B5T4)
  pyruvate + ATP = phosphoenolpyruvate + ADP + H(+) [RHEA:18157]

Not placed at a step:
Other members. Genes: C273_02608 (K9AS24)

Pathway: glycolysis (carbohydrate degradation) in Staphylococcus massiliensis S46.
